# Taurine and hypotaurine metabolism - Scleropages formosus (Asian bonytongue)
KEGG pathway sfm00430
Organism: Scleropages formosus (Asian bonytongue) (Eukaryotes > Animals > Fishes > other Teleostei)
Genes are placed on KEGG's reference pathway by orthology. The organism may not use every step.
Class: Metabolism > Metabolism of other amino acids

Reactions
- L-Cysteine => 3-Sulfino-L-alanine. L-Cysteine + Oxygen <=> 3-Sulfino-L-alanine (R00893, EC 1.13.11.20). Catalysed by cysteine dioxygenase: cdo1 (108937964).
- L-Cysteate => Taurine. L-Cysteate <=> Taurine + CO2 (R01682, EC 4.1.1.15, 4.1.1.29). Catalysed by glutamate decarboxylase: 108920376, 108920609, gad3 (108923308), gad2 (108927777), 108937614; sulfinoalanine decarboxylase / aspartate 1-decarboxylase: 108939399.
- Taurine => 5-L-Glutamyl-taurine. (5-L-Glutamyl)-peptide + Taurine <=> Peptide + 5-L-Glutamyl-taurine (R01687, EC 2.3.2.2). Catalysed by gamma-glutamyltranspeptidase / glutathione hydrolase: ggt7 (108936923), ggt6 (108938410); gamma-glutamyltranspeptidase / glutathione hydrolase / leukotriene-C4 hydrolase: ggt1a (108921958), ggt5a (108921959), ggt5b (108933015), 108933611, 108935722.
- Taurine => Taurocholate. Choloyl-CoA + Taurine <=> CoA + Taurocholate (R03720, EC 2.3.1.65). Catalysed by bile acid-CoA:amino acid N-acyltransferase: 108933858.
- 3-Sulfino-L-alanine => Hypotaurine. 3-Sulfino-L-alanine <=> Hypotaurine + CO2 (R02466, EC 4.1.1.15, 4.1.1.29). Catalysed by glutamate decarboxylase: 108920376, 108920609, gad3, gad2, 108937614; sulfinoalanine decarboxylase / aspartate 1-decarboxylase: 108939399.
- Hypotaurine => Taurine. Hypotaurine + NADPH + H+ + Oxygen <=> Taurine + NADP+ + H2O (R12959, EC 1.8.1.-). Catalysed by dimethylaniline monooxygenase (N-oxide forming) / hypotaurine monooxygenase: 108923456, 108923457, 108923490, 114911264, 114911266, 114911298.
- Cysteamine => Hypotaurine. Cysteamine + Oxygen <=> Hypotaurine (R02467, EC 1.13.11.19). Catalysed by cysteamine dioxygenase: 108932788, adoa (108939586).
